Fatty acid reduction for biolumincescence in Photorhabdus laumondii subsp. laumondii TTO1

Class: Lipid metabolism. Proteins placed by automatic annotation (unreviewed entries).

Member: long-chain-fatty-acyl-CoA reductase (EC 1.2.1.50). Genes: plu4180 (Q7MZU4)
  a long-chain fatty aldehyde + NADP(+) + CoA = a long-chain fatty acyl-CoA + NADPH + H(+) [RHEA:15437]
